Arginine biosynthesis - Bifidobacterium dentium Bd1
KEGG pathway bde00220
Organism: Bifidobacterium dentium Bd1 (Prokaryotes > Bacteria > Actinomycetota > Bifidobacterium)
The steps and any description are KEGG's general ones. This genome's genes are matched to them by orthology.
Class: Metabolism > Amino acid metabolism

Ornithine biosynthesis, glutamate => ornithine (module M00028, complete in this genome):
1. L-Glutamate => N-Acetyl-L-glutamate. Acetyl-CoA + L-Glutamate <=> CoA + N-Acetyl-L-glutamate (R00259, EC 2.3.1.1). Catalysed by glutamate N-acetyltransferase / amino-acid N-acetyltransferase: argJ (BDP_1295).
2. N-Acetyl-L-glutamate => N-Acetyl-L-glutamate 5-phosphate. ATP + N-Acetyl-L-glutamate <=> ADP + N-Acetyl-L-glutamate 5-phosphate (R02649, EC 2.7.2.8). Catalysed by acetylglutamate kinase: argB (BDP_1294).
3. N-Acetyl-L-glutamate 5-phosphate => N-Acetyl-L-glutamate 5-semialdehyde. N-Acetyl-L-glutamate 5-semialdehyde + Orthophosphate + NADP+ <=> N-Acetyl-L-glutamate 5-phosphate + NADPH + H+ (R03443, EC 1.2.1.38). Catalysed by N-acetyl-gamma-glutamyl-phosphate reductase: argC (BDP_1296).
4. N-Acetyl-L-glutamate 5-semialdehyde => N-Acetylornithine. N-Acetylornithine + 2-Oxoglutarate <=> N-Acetyl-L-glutamate 5-semialdehyde + L-Glutamate (R02283, EC 2.6.1.11). Catalysed by acetylornithine/N-succinyldiaminopimelate aminotransferase: argD (BDP_1065), argD (BDP_1293).
5. N-Acetylornithine <=> L-Ornithine. N-Acetylornithine + L-Glutamate <=> L-Ornithine + N-Acetyl-L-glutamate (R02282, EC 2.3.1.35). Catalysed by glutamate N-acetyltransferase / amino-acid N-acetyltransferase: argJ.

Arginine biosynthesis, ornithine => arginine (module M00844, complete in this genome):
1. Carbamoyl phosphate + L-Ornithine => L-Citrulline. Carbamoyl phosphate + L-Ornithine <=> Orthophosphate + L-Citrulline (R01398, EC 2.1.3.3). Catalysed by ornithine carbamoyltransferase: argF (BDP_1292).
2. L-Citrulline + L-Aspartate => N-(L-Arginino)succinate. ATP + L-Citrulline + L-Aspartate <=> AMP + Diphosphate + N-(L-Arginino)succinate (R01954, EC 6.3.4.5). Catalysed by argininosuccinate synthase: argG (BDP_1290).
3. N-(L-Arginino)succinate => L-Arginine + Fumarate. N-(L-Arginino)succinate <=> Fumarate + L-Arginine (R01086, EC 4.3.2.1). Catalysed by argininosuccinate lyase: argH (BDP_1289).

Ornithine-ammonia cycle (module M00978, partly present):
1. Ammonia => L-Glutamine. ATP + L-Glutamate + Ammonia <=> ADP + Orthophosphate + L-Glutamine (R00253, EC 6.3.1.2). Catalysed by glutamine synthetase: glnA1 (BDP_1308), glnA2 (BDP_1564).
2. L-Glutamine => Carbamoyl phosphate. 2 ATP + L-Glutamine + HCO3- + H2O <=> 2 ADP + Orthophosphate + L-Glutamate + Carbamoyl phosphate (R00575, EC 6.3.5.5). Catalysed by carbamoyl-phosphate synthase large subunit: carB (BDP_0739); carbamoyl-phosphate synthase small subunit: carA (BDP_0738).
3. Carbamoyl phosphate => L-Citrulline. Reaction R01398 (argF), as in step 1 of module M00844.
4. L-Citrulline => N-(L-Arginino)succinate. Reaction R01954 (argG), as in step 2 of module M00844.
5. N-(L-Arginino)succinate => L-Arginine. Reaction R01086 (argH), as in step 3 of module M00844.
6. L-Arginine => CO2 + Ammonia. Reaction R13308. No gene is listed for this step.

Further reactions:
* L-Glutamate <=> Ammonia. L-Glutamate + NADP+ + H2O <=> 2-Oxoglutarate + Ammonia + NADPH + H+ (R00248, EC 1.4.1.4). Catalysed by glutamate dehydrogenase (NADP+): BDP_0008.
* L-Glutamine => Ammonia. L-Glutamine + H2O <=> L-Glutamate + Ammonia (R00256, EC 6.3.5.5). Catalysed by carbamoyl-phosphate synthase large subunit: carB; carbamoyl-phosphate synthase small subunit: carA.
* 2-Oxoglutarate => L-Glutamate. L-Alanine + 2-Oxoglutarate <=> Pyruvate + L-Glutamate (R00258, EC 2.6.1.2). Catalysed by alanine-synthesizing transaminase: BDP_1143.
* 2-Oxoglutarate => L-Glutamate. L-Aspartate + 2-Oxoglutarate <=> Oxaloacetate + L-Glutamate (R00355, EC 2.6.1.1). Catalysed by aspartate aminotransferase: aspC (BDP_0349); aspartate aminotransferase: BDP_0294.

Compounds on the reference map, across all species:
CO2; Ammonia; L-Glutamate; 2-Oxoglutarate; L-Aspartate; L-Arginine; L-Glutamine; L-Ornithine; Urea; Fumarate; Carbamoyl phosphate; L-Citrulline; N-Acetylornithine; N-Acetyl-L-glutamate; Urea-1-carboxylate; N-Acetyl-L-glutamate 5-semialdehyde; N-(L-Arginino)succinate; N-Acetyl-L-glutamate 5-phosphate; N-Acetyl-L-citrulline; LysW-L-glutamate; LysW-L-glutamyl 5-phosphate; LysW-L-glutamate 5-semialdehyde; LysW-L-ornithine

Modules complete in this genome:
* Ornithine biosynthesis, glutamate => ornithine (M00028)
* Arginine biosynthesis, ornithine => arginine (M00844)

Related pathways:
* Citrate cycle (TCA cycle); Pyrimidine metabolism; Alanine, aspartate and glutamate metabolism; Arginine and proline metabolism; D-Amino acid metabolism; Nitrogen metabolism
